Amino sugar and nucleotide sugar metabolism - Manis javanica (Malayan pangolin)
KEGG pathway mjv00520
Organism: Manis javanica (Malayan pangolin) (Eukaryotes > Animals > Mammals > Pholidota)
Derived from the reference map by orthology, which does not show that the pathway is active here.
Class: Metabolism > Glycan biosynthesis and metabolism

UDP-GlcNAc biosynthesis, eukaryotes, Fru-6P => UDP-GlcNAc (module M00892, complete in this genome)
Step 1: D-Fructose 6-phosphate => D-Glucosamine 6-phosphate. L-Glutamine + D-Fructose 6-phosphate <=> L-Glutamate + D-Glucosamine 6-phosphate (R00768, EC 2.6.1.16). Catalysed by glutamine---fructose-6-phosphate transaminase (isomerizing): GFPT2 (108396942), GFPT1 (108401464).
Step 2: D-Glucosamine 6-phosphate => N-Acetyl-D-glucosamine 6-phosphate. Acetyl-CoA + D-Glucosamine 6-phosphate <=> CoA + N-Acetyl-D-glucosamine 6-phosphate (R02058, EC 2.3.1.4). Catalysed by glucosamine-phosphate N-acetyltransferase: GNPNAT1 (108398283).
Step 3: N-Acetyl-D-glucosamine 6-phosphate <=> N-Acetyl-alpha-D-glucosamine 1-phosphate (R08193, EC 5.4.2.3). Catalysed by phosphoacetylglucosamine mutase: PGM3 (108399060).
Step 4: N-Acetyl-alpha-D-glucosamine 1-phosphate => UDP-N-acetyl-alpha-D-glucosamine. UTP + N-Acetyl-alpha-D-glucosamine 1-phosphate <=> Diphosphate + UDP-N-acetyl-alpha-D-glucosamine (R00416, EC 2.7.7.23). Catalysed by UDP-N-acetylglucosamine/UDP-N-acetylgalactosamine diphosphorylase: UAP1L1 (108406825).

UDP-Glc biosynthesis, Glc => UDP-Glc (module M00549, complete in this genome)
Step 1: alpha-D-Glucose => alpha-D-Glucose 6-phosphate. ATP + alpha-D-Glucose <=> ADP + alpha-D-Glucose 6-phosphate (R01786, EC 2.7.1.1, 2.7.1.2). Catalysed by hexokinase: HKDC1 (108388525), HK2 (108389977), HK1 (108395133), HK3 (108402203); glucokinase: GCK (108394025).
Step 2: alpha-D-Glucose 6-phosphate <=> D-Glucose 1-phosphate. D-Glucose 1-phosphate <=> alpha-D-Glucose 6-phosphate (R00959, EC 5.4.2.2). Catalysed by phosphoglucomutase: PGM1 (108389943); phosphoglucomutase / phosphopentomutase: PGM2 (108387604), 108407884.
Step 3: D-Glucose 1-phosphate <=> UDP-glucose. UTP + D-Glucose 1-phosphate <=> Diphosphate + UDP-glucose (R00289, EC 2.7.7.9). Catalysed by UTP--glucose-1-phosphate uridylyltransferase: UGP2 (108405703).

GDP-Man biosynthesis, Man => GDP-Man (module M01015, complete in this genome)
Step 1: D-Mannose => D-Mannose 6-phosphate. ATP + D-Mannose <=> ADP + D-Mannose 6-phosphate (R01326, EC 2.7.1.1). Catalysed by hexokinase: HKDC1, HK2, HK1, HK3.
Step 2: D-Mannose 6-phosphate <=> D-Mannose 1-phosphate (R01818, EC 5.4.2.8). Catalysed by phosphomannomutase: PMM2 (108398940), PMM1 (108399624), 118970195.
Step 3: D-Mannose 1-phosphate <=> GDP-mannose. GTP + D-Mannose 1-phosphate <=> Diphosphate + GDP-mannose (R00885, EC 2.7.7.13). Catalysed by mannose-1-phosphate guanylyltransferase: GMPPB (108393343), GMPPA (108396183).

GDP-L-Fuc biosynthesis, L-Fuc => GDP-L-Fuc (module M01001, complete in this genome)
Step 1: L-Fucose => L-Fucose 1-phosphate. ATP + L-Fucose <=> ADP + L-Fucose 1-phosphate (R03161, EC 2.7.1.52). Catalysed by fucokinase: FCSK (108397075).
Step 2: L-Fucose 1-phosphate <=> GDP-L-fucose. GTP + L-Fucose 1-phosphate <=> Diphosphate + GDP-L-fucose (R01951, EC 2.7.7.30). Catalysed by fucose-1-phosphate guanylyltransferase: FPGT (108401569).

UDP-Xyl/L-Ara biosynthesis, UDP-Glc => UDP-Xyl => UDP-L-Ala (module M00997, partly present)
Step 1: UDP-glucose => UDP-glucuronate. UDP-glucose + H2O + 2 NAD+ <=> UDP-glucuronate + 2 NADH + 2 H+ (R00286, EC 1.1.1.22). Catalysed by UDPglucose 6-dehydrogenase: UGDH (108399182).
Step 2: UDP-glucuronate => UDP-D-xylose. UDP-glucuronate <=> UDP-D-xylose + CO2 (R01384, EC 4.1.1.35). Catalysed by UDP-glucuronate decarboxylase: UXS1 (108407699).
Step 3: UDP-D-xylose <=> UDP-L-arabinose. Reaction R01473. No gene is listed for this step.

Further reactions
  N-Acetyl-alpha-D-galactosamine 1-phosphate <=> UDP-N-acetyl-D-galactosamine. UTP + N-Acetyl-alpha-D-galactosamine 1-phosphate <=> Diphosphate + UDP-N-acetyl-D-galactosamine (R10183, EC 2.7.7.83). Catalysed by UDP-N-acetylglucosamine/UDP-N-acetylgalactosamine diphosphorylase: UAP1L1.
  N-Acetyl-D-glucosamine => N-Acetyl-D-glucosamine 6-phosphate. ATP + N-Acetyl-D-glucosamine <=> ADP + N-Acetyl-D-glucosamine 6-phosphate (R01201, EC 2.7.1.59). Catalysed by N-acetylglucosamine kinase: NAGK (108397461).
  D-Fructose 6-phosphate <=> D-Mannose 6-phosphate. D-Mannose 6-phosphate <=> D-Fructose 6-phosphate (R00772, EC 5.3.1.8). Catalysed by mannose-6-phosphate isomerase: MPI (108402085).
  alpha-D-Galactose => alpha-D-Galactose 1-phosphate. ATP + alpha-D-Galactose <=> ADP + alpha-D-Galactose 1-phosphate (R01092, EC 2.7.1.6). Catalysed by galactokinase: GALK1 (108406237).
  UDP-glucose <=> UDP-alpha-D-galactose (R00291, EC 5.1.3.2). Catalysed by UDP-glucose 4-epimerase: GALE (108404641).
  D-Glucosamine 6-phosphate => D-Fructose 6-phosphate. D-Glucosamine 6-phosphate + H2O <=> D-Fructose 6-phosphate + Ammonia (R00765, EC 3.5.99.6). Catalysed by glucosamine-6-phosphate deaminase: GNPDA2 (108406257), GNPDA1 (108408824).
  Chitin => N-Acetyl-D-glucosamine. Chitin + H2O <=> N-Acetyl-D-glucosamine + Chitin (R01206, EC 3.2.1.14). Catalysed by chitinase: CHIA (108391620), CHIT1 (108401675).
  N-Acetyl-D-glucosamine <=> N-Acetyl-D-mannosamine (R01207, EC 5.1.3.8). Catalysed by N-acylglucosamine 2-epimerase: RENBP (108407469).
  N-Acetyl-D-mannosamine => N-Acetyl-D-mannosamine 6-phosphate. ATP + N-Acetyl-D-mannosamine <=> ADP + N-Acetyl-D-mannosamine 6-phosphate (R02705, EC 2.7.1.60). Catalysed by bifunctional UDP-N-acetylglucosamine 2-epimerase / N-acetylmannosamine kinase: GNE (108404984).
  N-Acetyl-D-glucosamine 6-phosphate => D-Glucosamine 6-phosphate. N-Acetyl-D-glucosamine 6-phosphate + H2O <=> D-Glucosamine 6-phosphate + Acetate (R02059, EC 3.5.1.25). Catalysed by N-acetylglucosamine-6-phosphate deacetylase: AMDHD2 (108399813).
  D-Glucosamine => D-Glucosamine 6-phosphate. ATP + D-Glucosamine <=> ADP + D-Glucosamine 6-phosphate (R01961, EC 2.7.1.1). Catalysed by hexokinase: HKDC1, HK2, HK1, HK3.
  Chitin => Chitobiose. Chitin + H2O <=> Chitobiose + Chitin (R02334, EC 3.2.1.14). Catalysed by chitinase: CHIA, CHIT1.
  Chitobiose => N-Acetyl-D-glucosamine. Chitobiose + H2O <=> 2 N-Acetyl-D-glucosamine (R00022, EC 3.2.1.52). Catalysed by hexosaminidase: HEXB (108389217), HEXA (108396906).
  alpha-D-Glucose 6-phosphate <=> beta-D-Fructose 6-phosphate (R02740, EC 5.3.1.9). Catalysed by glucose-6-phosphate isomerase: GPI (108402432).
  alpha-D-Glucose 6-phosphate <=> D-Fructose 6-phosphate (R13199, EC 5.3.1.9). Catalysed by glucose-6-phosphate isomerase: GPI.
  D-Fructose => D-Fructose 6-phosphate. ATP + D-Fructose <=> ADP + D-Fructose 6-phosphate (R00760, EC 2.7.1.1). Catalysed by hexokinase: HKDC1, HK2, HK1, HK3.
  N-Acetyl-D-galactosamine => N-Acetyl-alpha-D-galactosamine 1-phosphate. N-Acetyl-D-galactosamine + ATP <=> N-Acetyl-alpha-D-galactosamine 1-phosphate + ADP (R08967, EC 2.7.1.157). Catalysed by N-acetylgalactosamine kinase: GALK2 (108407858).

Modules complete in this genome
  UDP-Glc biosynthesis, Glc => UDP-Glc (M00549)
  UDP-GlcNAc biosynthesis, eukaryotes, Fru-6P => UDP-GlcNAc (M00892)
  UDP-GlcNAc biosynthesis, GlcNAc => UDP-GlcNAc (M01003)
  GDP-Man biosynthesis, Man => GDP-Man (M01015)
  GDP-L-Fuc biosynthesis, L-Fuc => GDP-L-Fuc (M01001)
  GDP-Man biosynthesis, Fru-6P => GDP-Man (M01000)
